Pseudomonas sp. NFX71

Carbohydrate-active enzymes of this genome, by CAZy family (locus or protein name [GenBank protein]).
Taxonomy ID: 3399121
Lineage: cellular organisms; Bacteria; Pseudomonadati; Pseudomonadota; Gammaproteobacteria; Pseudomonadales; Pseudomonadaceae; Pseudomonas; unclassified Pseudomonas
Glycoside Hydrolases (GH) in 31 proteins; GlycosylTransferases (GT) in 48 proteins; Polysaccharide Lyases (PL) in 4 proteins; Carbohydrate Esterases (CE) in 4 proteins; Auxiliary Activitys (AA) in 1 proteins; Carbohydrate-Binding Modules (CBM) in 9 proteins

GH3
  ACM1ZW_18625 (NagZ) [XPB14924.1]
  ACM1ZW_15820 (BglX) [XPB14393.1]
GH13
  ACM1ZW_26155 (TreS) [XPB16310.1]
  ACM1ZW_26160 [XPB16311.1]
  ACM1ZW_22075 (TreS) [XPB15558.1]
  ACM1ZW_14410 (TreC) [XPB19901.1]
  ACM1ZW_26070 [XPB16294.1]
GH15
  ACM1ZW_30950 [XPB17203.1]
GH17
  ACM1ZW_17365 [XPB14686.1]
GH17+GT2
  ACM1ZW_14865 [XPB19989.1]
GH19
  ACM1ZW_15240 [XPB20056.1]
GH23
  ACM1ZW_18245 [XPB14851.1]
  ACM1ZW_18560 [XPB14911.1]
  ACM1ZW_03155 (MltF) [XPB17798.1]
  ACM1ZW_21045 [XPB15365.1]
  ACM1ZW_30010 [XPB17028.1]
GH23+CBM50+CBM50
  ACM1ZW_26535 [XPB16383.1]
GH33
  ACM1ZW_24760 [XPB16055.1]
GH50
  ACM1ZW_15525 [XPB14334.1]
GH73
  ACM1ZW_16865 (FlgJ) [XPB14591.1]
GH77
  ACM1ZW_26065 (MalQ) [XPB16293.1]
GH102
  ACM1ZW_06735 [XPB18457.1]
GH103
  ACM1ZW_05280 (MltB) [XPB18185.1]
  ACM1ZW_05245 [XPB18178.1]
GH148
  ACM1ZW_21610 [XPB15469.1]
GH166+CE21
  ACM1ZW_12575 [XPB19557.1]
GH186
  ACM1ZW_10730 [XPB19213.1]
  ACM1ZW_14620 [XPB19941.1]
GT1
  ACM1ZW_20485 [XPB15254.1]
  ACM1ZW_20455 [XPB15248.1]
GT2
  ACM1ZW_21650 [XPB15477.1]
  ACM1ZW_18650 [XPB14929.1]
  ACM1ZW_27495 [XPB16555.1]
  ACM1ZW_03055 [XPB17781.1]
  ACM1ZW_10735 (MdoH) [XPB19214.1]
  ACM1ZW_11350 [XPB19326.1]
  ACM1ZW_11085 [XPB19277.1]
  ACM1ZW_13830 (Alg8) [XPB19791.1]
  ACM1ZW_26100 [XPB16300.1]
  ACM1ZW_21640 [XPB15475.1]
  ACM1ZW_25845 (ArnC) [XPB16250.1]
  ACM1ZW_16920 [XPB14602.1]
  ACM1ZW_21665 [XPB15480.1]
GT2+GT2+GT2+GTnc
  ACM1ZW_16880 [XPB14594.1]
GT4
  ACM1ZW_21660 [XPB15479.1]
  ACM1ZW_04510 [XPB18040.1]
  ACM1ZW_02420 [XPB17660.1]
  ACM1ZW_04515 [XPB18041.1]
  ACM1ZW_11290 [XPB19314.1]
  ACM1ZW_11345 [XPB19325.1]
  ACM1ZW_12600 (PelF) [XPB19562.1]
  ACM1ZW_13490 [XPB19726.1]
  ACM1ZW_11325 [XPB19321.1]
GT5
  ACM1ZW_26055 (GlgA) [XPB16291.1]
GT9
  ACM1ZW_11280 (WaaF) [XPB19312.1]
  ACM1ZW_11285 (WaaC) [XPB19313.1]
GT19
  ACM1ZW_15005 (LpxB) [XPB20015.1]
GT26
  ACM1ZW_21670 [XPB15481.1]
GT28
  ACM1ZW_03475 (MurG) [XPB17856.1]
GT30
  ACM1ZW_11415 (WaaA) [XPB19339.1]
GT35
  ACM1ZW_10605 [XPB19191.1]
  ACM1ZW_23435 (GlgP) [XPB15806.1]
GT51
  ACM1ZW_04210 (MrcB) [XPB17981.1]
  ACM1ZW_07035 (MtgA) [XPB18517.1]
  ACM1ZW_10875 [XPB19239.1]
GT83
  ACM1ZW_25860 (ArnT) [XPB16253.1]
GT104
  ACM1ZW_29910 (EarP) [XPB17008.1]
GT119
  ACM1ZW_05285 (RodA) [XPB20127.1]
  ACM1ZW_03480 (FtsW) [XPB17857.1]
GT121
  ACM1ZW_11360 [XPB19328.1]
GTnc
  ACM1ZW_04550 (PseG) [XPB18048.1]
  ACM1ZW_24345 [XPB15978.1]
  ACM1ZW_27325 [XPB16527.1]
  ACM1ZW_04520 [XPB18042.1]
PL5
  ACM1ZW_27525 [XPB16560.1]
  ACM1ZW_13800 [XPB19785.1]
PL7
  ACM1ZW_06675 [XPB18445.1]
  ACM1ZW_29710 [XPB16970.1]
CE4
  ACM1ZW_29750 (PuuE) [XPB16977.1]
CE9
  ACM1ZW_14485 (NagA) [XPB19915.1]
CE11
  ACM1ZW_03445 (LpxC) [XPB17850.1]
AA10+CBM73
  ACM1ZW_10935 (GbpA) [XPB19251.1]
CBM48+GH13
  ACM1ZW_26150 (GlgB) [XPB16309.1]
  ACM1ZW_26080 (GlgX) [XPB16296.1]
  ACM1ZW_26060 (TreZ) [XPB16292.1]
CBM50
  ACM1ZW_15090 [XPB20030.1]
  ACM1ZW_11565 [XPB20165.1]
  ACM1ZW_10165 (LysM) [XPB19111.1]
  ACM1ZW_09015 [XPB18895.1]